Organism: Acer truncatum
Source: MapMan bin assignment (PLAZA 5.0)

M24-class methionyl (3):
Atru.chr3.349, Atru.chr11.1344, Atru.chr5.276

M24-class methionyl (1):
Atru.chr11.677

M17-class leucyl (1):
Atru.chr7.50

M18-class aspartyl (3):
Atru.chr12.1007, Atru.chr9.1043, Atru.chr9.1091

M1-class neutral/aromatic-hydroxyl amino acid (4):
Atru.chr12.611, Atru.chr7.1923, Atru.chr9.2165, Atru.chr1.3811

M20-class IAA-amino acid hydrolase (8):
Atru.chr11.1952, Atru.chr12.2487, Atru.chr1.3613, Atru.chr8.1425, Atru.chr7.1514, Atru.chr11.1953, Atru.chr8.1427, Atru.chr13.1493

MapMan bin: Protein homeostasis > proteolysis > metallopeptidase activities > aminopeptidase activities
Identifier: 19.4.5.6
Parent bin: Protein homeostasis > proteolysis > metallopeptidase activities
Child terms with annotated genes: Protein homeostasis > proteolysis > metallopeptidase activities > aminopeptidase activities > M24-class methionyl aminopeptidase (MAP1) (3); Protein homeostasis > proteolysis > metallopeptidase activities > aminopeptidase activities > M24-class methionyl aminopeptidase (MAP2) (1); Protein homeostasis > proteolysis > metallopeptidase activities > aminopeptidase activities > M17-class leucyl aminopeptidase (LAP) (1); Protein homeostasis > proteolysis > metallopeptidase activities > aminopeptidase activities > M18-class aspartyl aminopeptidase (DAP) (3); Protein homeostasis > proteolysis > metallopeptidase activities > aminopeptidase activities > M1-class neutral/aromatic-hydroxyl amino acid aminopeptidase (4); Protein homeostasis > proteolysis > metallopeptidase activities > aminopeptidase activities > M20-class IAA-amino acid hydrolase (8)
